Molybdopterin biosynthesis in Amycolatopsis echigonensis

Class: Cofactor biosynthesis. Proteins placed by automatic annotation (unreviewed entries).

Member: molybdopterin molybdotransferase (EC 2.10.1.1). Genes: ATK30_4567 (A0A2N3WIK9), ATK30_4862 (A0A2N3WJF5)
  adenylyl-molybdopterin + molybdate = Mo-molybdopterin + AMP + H(+) [RHEA:35047]
Member: GTP 3',8-cyclase (EC 4.1.99.22). Genes: moaA (ATK30_4608, A0A2N3WIQ5)
  GTP + AH2 + S-adenosyl-L-methionine = (8S)-3',8-cyclo-7,8-dihydroguanosine 5'-triphosphate + 5'-deoxyadenosine + L-methionine + A + H(+) [RHEA:49576]
Member: cyclic pyranopterin monophosphate synthase (EC 4.6.1.17). Genes: moaC (ATK30_4603, A0A2N3WIP9)
  (8S)-3',8-cyclo-7,8-dihydroguanosine 5'-triphosphate = cyclic pyranopterin phosphate + diphosphate [RHEA:49580]
Other members. Genes: ATK30_4604 (A0A2N3WIQ9)
